Organism: Gavia stellata. Proteins placed by automatic annotation (unreviewed entries).

Sub-pathway: selenocysteinyl-tRNA(Sec) from L-seryl-tRNA(Sec) (archaeal/eukaryal route)
Step 2 of 2: O-phospho-L-seryl-tRNA(Sec):L-selenocysteinyl-tRNA synthase (EC 2.9.1.2). Genes: N328_11897 (A0A093HR89)
  O-phospho-L-seryl-tRNA(Sec) + selenophosphate + H2O = L-selenocysteinyl-tRNA(Sec) + 2 phosphate [RHEA:25041]

Pathway: selenocysteinyl-tRNA(Sec) biosynthesis (aminoacyl-trna biosynthesis) in Gavia stellata.
